Purine metabolism - Aggregatimonas sangjinii
KEGG pathway asag00230
Organism: Aggregatimonas sangjinii (Prokaryotes > Bacteria > Bacteroidota > Aggregatimonas)
Projected from a reference pathway through KEGG orthologs, so not all of it need apply to this organism.
Class: Metabolism > Nucleotide metabolism

De novo purine biosynthesis, PRPP + glutamine => IMP (module M00048, complete in this genome)
1. 5-Phospho-alpha-D-ribose 1-diphosphate + L-Glutamine => 5-Phosphoribosylamine. 5-Phosphoribosylamine + Diphosphate + L-Glutamate <=> L-Glutamine + 5-Phospho-alpha-D-ribose 1-diphosphate + H2O (R01072, EC 2.4.2.14). Catalysed by amidophosphoribosyltransferase: FGM00_18705.
2. 5-Phosphoribosylamine => 5'-Phosphoribosylglycinamide. ATP + 5-Phosphoribosylamine + Glycine <=> ADP + Orthophosphate + 5'-Phosphoribosylglycinamide (R04144, EC 6.3.4.13). Catalysed by phosphoribosylamine---glycine ligase: purD (FGM00_17645).
3. 5'-Phosphoribosylglycinamide => 5'-Phosphoribosyl-N-formylglycinamide. 10-Formyltetrahydrofolate + 5'-Phosphoribosylglycinamide <=> Tetrahydrofolate + 5'-Phosphoribosyl-N-formylglycinamide (R04325, EC 2.1.2.2). Catalysed by phosphoribosylglycinamide formyltransferase 1: FGM00_18720.
4. 5'-Phosphoribosyl-N-formylglycinamide => 2-(Formamido)-N1-(5'-phosphoribosyl)acetamidine. ATP + 5'-Phosphoribosyl-N-formylglycinamide + L-Glutamine + H2O <=> ADP + Orthophosphate + 2-(Formamido)-N1-(5'-phosphoribosyl)acetamidine + L-Glutamate (R04463, EC 6.3.5.3). Catalysed by phosphoribosylformylglycinamidine synthase: purL (FGM00_09765).
5. 2-(Formamido)-N1-(5'-phosphoribosyl)acetamidine => Aminoimidazole ribotide. ATP + 2-(Formamido)-N1-(5'-phosphoribosyl)acetamidine <=> ADP + Orthophosphate + Aminoimidazole ribotide (R04208, EC 6.3.3.1). Catalysed by phosphoribosylformylglycinamidine cyclo-ligase: FGM00_12350.
6. Aminoimidazole ribotide => 5-Carboxyamino-1-(5-phospho-D-ribosyl)imidazole. ATP + Aminoimidazole ribotide + HCO3- <=> ADP + Orthophosphate + 5-Carboxyamino-1-(5-phospho-D-ribosyl)imidazole (R07404, EC 6.3.4.18). Catalysed by 5-(carboxyamino)imidazole ribonucleotide synthase: FGM00_13670.
7. 5-Carboxyamino-1-(5-phospho-D-ribosyl)imidazole <=> 1-(5-Phospho-D-ribosyl)-5-amino-4-imidazolecarboxylate (R07405, EC 5.4.99.18). Catalysed by 5-(carboxyamino)imidazole ribonucleotide mutase: purE (FGM00_13680).
8. 1-(5-Phospho-D-ribosyl)-5-amino-4-imidazolecarboxylate <=> 1-(5'-Phosphoribosyl)-5-amino-4-(N-succinocarboxamide)-imidazole. ATP + 1-(5-Phospho-D-ribosyl)-5-amino-4-imidazolecarboxylate + L-Aspartate <=> ADP + Orthophosphate + 1-(5'-Phosphoribosyl)-5-amino-4-(N-succinocarboxamide)-imidazole (R04591, EC 6.3.2.6). Catalysed by phosphoribosylaminoimidazole-succinocarboxamide synthase: FGM00_06140.
9. 1-(5'-Phosphoribosyl)-5-amino-4-(N-succinocarboxamide)-imidazole <=> 1-(5'-Phosphoribosyl)-5-amino-4-imidazolecarboxamide. 1-(5'-Phosphoribosyl)-5-amino-4-(N-succinocarboxamide)-imidazole <=> Fumarate + 1-(5'-Phosphoribosyl)-5-amino-4-imidazolecarboxamide (R04559, EC 4.3.2.2). Catalysed by adenylosuccinate lyase: purB (FGM00_09465).
10. 1-(5'-Phosphoribosyl)-5-amino-4-imidazolecarboxamide => 1-(5'-Phosphoribosyl)-5-formamido-4-imidazolecarboxamide. 10-Formyltetrahydrofolate + 1-(5'-Phosphoribosyl)-5-amino-4-imidazolecarboxamide <=> Tetrahydrofolate + 1-(5'-Phosphoribosyl)-5-formamido-4-imidazolecarboxamide (R04560, EC 2.1.2.3). Catalysed by phosphoribosylaminoimidazolecarboxamide formyltransferase / IMP cyclohydrolase: purH (FGM00_00850).
11. 1-(5'-Phosphoribosyl)-5-formamido-4-imidazolecarboxamide <=> IMP. IMP + H2O <=> 1-(5'-Phosphoribosyl)-5-formamido-4-imidazolecarboxamide (R01127, EC 3.5.4.10). Catalysed by phosphoribosylaminoimidazolecarboxamide formyltransferase / IMP cyclohydrolase: purH.

Guanine ribonucleotide biosynthesis, IMP => GDP,GTP (module M00050, complete in this genome)
1. IMP => Xanthosine 5'-phosphate. IMP + NAD+ + H2O <=> Xanthosine 5'-phosphate + NADH + H+ (R01130, EC 1.1.1.205). Catalysed by IMP dehydrogenase: guaB (FGM00_11975).
2. Xanthosine 5'-phosphate => GMP. ATP + Xanthosine 5'-phosphate + Ammonia <=> AMP + Diphosphate + GMP (R01230, EC 6.3.5.2). Catalysed by GMP synthase (glutamine-hydrolysing): guaA (FGM00_03950). Alternatively: ATP + Xanthosine 5'-phosphate + L-Glutamine + H2O <=> AMP + Diphosphate + GMP + L-Glutamate (R01231, EC 6.3.5.2). Catalysed by GMP synthase (glutamine-hydrolysing): guaA.
3. GMP <=> GDP. ATP + GMP <=> ADP + GDP (R00332, EC 2.7.4.8). Catalysed by guanylate kinase: FGM00_16430.
4. GDP <=> GTP. ATP + GDP <=> ADP + GTP (R00330, EC 2.7.4.6). Catalysed by nucleoside-diphosphate kinase: FGM00_10335.

Adenine ribonucleotide biosynthesis, IMP => ADP,ATP (module M00049, complete in this genome)
1. IMP => N6-(1,2-Dicarboxyethyl)-AMP. GTP + IMP + L-Aspartate <=> GDP + Orthophosphate + N6-(1,2-Dicarboxyethyl)-AMP (R01135, EC 6.3.4.4). Catalysed by adenylosuccinate synthase: FGM00_10525.
2. N6-(1,2-Dicarboxyethyl)-AMP => AMP. N6-(1,2-Dicarboxyethyl)-AMP <=> Fumarate + AMP (R01083, EC 4.3.2.2). Catalysed by adenylosuccinate lyase: purB.
3. AMP <=> ADP. ATP + AMP <=> 2 ADP (R00127, EC 2.7.4.3). Catalysed by adenylate kinase: FGM00_13665.
4. ADP <=> ATP. ATP + NDP <=> ADP + Nucleoside triphosphate (R00331, EC 2.7.4.6). Catalysed by nucleoside-diphosphate kinase: FGM00_10335.

Deoxyribonucleotide biosynthesis, ADP/GDP/CDP/UDP => dATP/dGTP/dCTP/dUTP (module M00053, complete in this genome)
1. ADP => dADP. dADP + Thioredoxin disulfide + H2O <=> Thioredoxin + ADP (R02017, EC 1.17.4.1). Catalysed by ribonucleoside-diphosphate reductase alpha chain: FGM00_16355; ribonucleoside-diphosphate reductase beta chain: FGM00_16350.
2. dADP <=> dATP. ATP + dADP <=> ADP + dATP (R01137, EC 2.7.4.6). Catalysed by nucleoside-diphosphate kinase: FGM00_10335.
3. New starting compound: GDP => dGDP. dGDP + Thioredoxin disulfide + H2O <=> GDP + Thioredoxin (R02019, EC 1.17.4.1). Catalysed by ribonucleoside-diphosphate reductase alpha chain: FGM00_16355; ribonucleoside-diphosphate reductase beta chain: FGM00_16350.
4. dGDP <=> dGTP. ATP + dGDP <=> ADP + dGTP (R01857, EC 2.7.4.6). Catalysed by nucleoside-diphosphate kinase: FGM00_10335.
5. New starting compound: CDP => dCDP. dCDP + Thioredoxin disulfide + H2O <=> Thioredoxin + CDP (R02024, EC 1.17.4.1). Catalysed by ribonucleoside-diphosphate reductase alpha chain: FGM00_16355; ribonucleoside-diphosphate reductase beta chain: FGM00_16350.
6. dCDP => dCTP. ATP + dCDP <=> ADP + dCTP (R02326, EC 2.7.4.6). Catalysed by nucleoside-diphosphate kinase: FGM00_10335.
7. New starting compound: UDP => dUDP. dUDP + Thioredoxin disulfide + H2O <=> Thioredoxin + UDP (R02018, EC 1.17.4.1). Catalysed by ribonucleoside-diphosphate reductase alpha chain: FGM00_16355; ribonucleoside-diphosphate reductase beta chain: FGM00_16350.
8. dUDP => dUTP. ATP + dUDP <=> ADP + dUTP (R02331, EC 2.7.4.6). Catalysed by nucleoside-diphosphate kinase: FGM00_10335.

Guanine ribonucleotide degradation, GMP => Urate (module M00959, partly present)
1. GMP => Guanosine. GMP + H2O <=> Guanosine + Orthophosphate (R01227, EC 3.1.3.5). Catalysed by 5'-nucleotidase: FGM00_09130; 5'/3'-nucleotidase: surE (FGM00_00785).
2. Guanosine <=> Guanine. Guanosine + Orthophosphate <=> Guanine + alpha-D-Ribose 1-phosphate (R02147, EC 2.4.2.1). Catalysed by purine-nucleoside phosphorylase: FGM00_00650.
3. Guanine => Xanthine. Guanine + H2O <=> Xanthine + Ammonia (R01676, EC 3.5.4.3). Catalysed by guanine deaminase: FGM00_18350.
4. Xanthine => Urate. Reaction R02103 or R02107. No gene is listed for this step.

Further reactions
* IMP => Inosine. IMP + H2O <=> Inosine + Orthophosphate (R01126, EC 3.1.3.5). Catalysed by 5'-nucleotidase: FGM00_09130; 5'/3'-nucleotidase: surE.
* AMP => Adenosine. AMP + H2O <=> Adenosine + Orthophosphate (R00183, EC 3.1.3.5). Catalysed by 5'-nucleotidase: FGM00_09130; 5'/3'-nucleotidase: surE.
* Inosine <=> Hypoxanthine. Inosine + Orthophosphate <=> Hypoxanthine + alpha-D-Ribose 1-phosphate (R01863, EC 2.4.2.1). Catalysed by purine-nucleoside phosphorylase: FGM00_00650.
* D-Ribose 5-phosphate => 5-Phospho-alpha-D-ribose 1-diphosphate. ATP + D-Ribose 5-phosphate <=> AMP + 5-Phospho-alpha-D-ribose 1-diphosphate (R01049, EC 2.7.6.1). Catalysed by ribose-phosphate pyrophosphokinase: FGM00_15145.
* 1-(5'-Phosphoribosyl)-5-amino-4-imidazolecarboxamide <=> 5-Amino-4-imidazolecarboxyamide. 1-(5'-Phosphoribosyl)-5-amino-4-imidazolecarboxamide + Diphosphate <=> 5-Amino-4-imidazolecarboxyamide + 5-Phospho-alpha-D-ribose 1-diphosphate (R04378, EC 2.4.2.7). Catalysed by adenine phosphoribosyltransferase: FGM00_12375.
* Adenine => Hypoxanthine. Adenine + H2O <=> Hypoxanthine + Ammonia (R01244, EC 3.5.4.2). Catalysed by adenine deaminase: FGM00_13185.
* Adenine <=> Deoxyadenosine. Deoxyadenosine + Orthophosphate <=> Adenine + 2-Deoxy-D-ribose 1-phosphate (R02557, EC 2.4.2.1). Catalysed by purine-nucleoside phosphorylase: FGM00_00650.
* Deoxyadenosine => dAMP. ATP + Deoxyadenosine <=> ADP + dAMP (R02089, EC 2.7.1.76). Catalysed by deoxyadenosine/deoxycytidine kinase: FGM00_02050.
* dAMP <=> dADP. ATP + dAMP <=> ADP + dADP (R01547, EC 2.7.4.3). Catalysed by adenylate kinase: FGM00_13665.
* dAMP <=> Deoxyadenosine. dAMP + H2O <=> Deoxyadenosine + Orthophosphate (R02088, EC 3.1.3.5). Catalysed by 5'-nucleotidase: FGM00_09130; 5'/3'-nucleotidase: surE.
* Deoxyinosine <=> Hypoxanthine. Deoxyinosine + Orthophosphate <=> Hypoxanthine + 2-Deoxy-D-ribose 1-phosphate (R02748, EC 2.4.2.1). Catalysed by purine-nucleoside phosphorylase: FGM00_00650.
* AMP <=> Adenine. AMP + Diphosphate <=> Adenine + 5-Phospho-alpha-D-ribose 1-diphosphate (R00190, EC 2.4.2.7). Catalysed by adenine phosphoribosyltransferase: FGM00_12375.
* Adenosine <=> Adenine. Adenosine + Orthophosphate <=> Adenine + alpha-D-Ribose 1-phosphate (R01561, EC 2.4.2.1). Catalysed by purine-nucleoside phosphorylase: FGM00_00650.
* Xanthosine 5'-phosphate => Xanthosine. Xanthosine 5'-phosphate + H2O <=> Xanthosine + Orthophosphate (R02719, EC 3.1.3.5). Catalysed by 5'-nucleotidase: FGM00_09130; 5'/3'-nucleotidase: surE.
* Xanthosine <=> Xanthine. Xanthosine + Orthophosphate <=> Xanthine + alpha-D-Ribose 1-phosphate (R02297, EC 2.4.2.1). Catalysed by purine-nucleoside phosphorylase: FGM00_00650.
* dGTP => dGMP. dGTP + H2O <=> dGMP + Diphosphate (R01855, EC 3.6.1.-). Catalysed by XTP/dITP diphosphohydrolase: FGM00_09420.
* dGMP <=> Deoxyguanosine. dGMP + H2O <=> Deoxyguanosine + Orthophosphate (R01968, EC 3.1.3.5). Catalysed by 5'-nucleotidase: FGM00_09130; 5'/3'-nucleotidase: surE.
* dGMP <=> dGDP. ATP + dGMP <=> ADP + dGDP (R02090, EC 2.7.4.8). Catalysed by guanylate kinase: FGM00_16430.
* N6-Succino-2-amino-2'-deoxyadenylate => dZMP. N6-Succino-2-amino-2'-deoxyadenylate <=> dZMP + Fumarate (R12851, EC 4.3.2.2). Catalysed by adenylosuccinate lyase: purB.
* dZMP => dZDP. dZMP + ATP <=> dZDP + ADP (R12852, EC 2.7.4.8). Catalysed by guanylate kinase: FGM00_16430.
* dZDP => dZTP. dZDP + ATP <=> dZTP + ADP (R12853, EC 2.7.4.6). Catalysed by nucleoside-diphosphate kinase: FGM00_10335.
* Deoxyguanosine <=> Guanine. Deoxyguanosine + Orthophosphate <=> Guanine + 2-Deoxy-D-ribose 1-phosphate (R01969, EC 2.4.2.1). Catalysed by purine-nucleoside phosphorylase: FGM00_00650.
* dGTP => Deoxyguanosine. dGTP + H2O <=> Deoxyguanosine + Triphosphate (R01856, EC 3.1.5.1). Catalysed by dGTPase: dgt (FGM00_16495).
* GTP => Guanosine 3'-diphosphate 5'-triphosphate. ATP + GTP <=> AMP + Guanosine 3'-diphosphate 5'-triphosphate (R00429, EC 2.7.6.5). Catalysed by GTP diphosphokinase / guanosine-3',5'-bis(diphosphate) 3'-diphosphatase: FGM00_10515.
* Guanosine 3',5'-bis(diphosphate) <=> GDP. Guanosine 3',5'-bis(diphosphate) + H2O <=> GDP + Diphosphate (R00336, EC 3.1.7.2). Catalysed by GTP diphosphokinase / guanosine-3',5'-bis(diphosphate) 3'-diphosphatase: FGM00_10515.
* IDP <=> ITP. ATP + IDP <=> ADP + ITP (R00722, EC 2.7.4.6). Catalysed by nucleoside-diphosphate kinase: FGM00_10335.
* ITP => IMP. ITP + H2O <=> IMP + Diphosphate (R00720, EC 3.6.1.66). Catalysed by XTP/dITP diphosphohydrolase: FGM00_09420.
* alpha-D-Ribose 1-phosphate <=> D-Ribose 5-phosphate (R01057, EC 5.4.2.2). Catalysed by phosphoglucomutase: FGM00_09665.
* XTP => Xanthosine 5'-phosphate. XTP + H2O <=> Xanthosine 5'-phosphate + Diphosphate (R02720, EC 3.6.1.66). Catalysed by XTP/dITP diphosphohydrolase: FGM00_09420.
* dIDP <=> dITP. ATP + dIDP <=> ADP + dITP (R03530, EC 2.7.4.6). Catalysed by nucleoside-diphosphate kinase: FGM00_10335.
* dITP => 2'-Deoxyinosine 5'-phosphate. dITP + H2O <=> 2'-Deoxyinosine 5'-phosphate + Diphosphate (R03531, EC 3.6.1.66). Catalysed by XTP/dITP diphosphohydrolase: FGM00_09420.
* 3'-AMP => Adenosine. 3'-AMP + H2O <=> Adenosine + Orthophosphate (R01562, EC 3.1.3.6). Catalysed by 5'/3'-nucleotidase: surE.
* Guanosine 3'-phosphate => Guanosine. Guanosine 3'-phosphate + H2O <=> Guanosine + Orthophosphate (R02148, EC 3.1.3.6). Catalysed by 5'/3'-nucleotidase: surE.
* Sulfate => Adenylyl sulfate. ATP + Sulfate <=> Diphosphate + Adenylyl sulfate (R00529, EC 2.7.7.4). Catalysed by sulfate adenylyltransferase subunit 1: FGM00_01130, FGM00_02155; sulfate adenylyltransferase subunit 2: FGM00_01135, cysD (FGM00_02150).
* Adenylyl sulfate => 3'-Phosphoadenylyl sulfate. ATP + Adenylyl sulfate <=> ADP + 3'-Phosphoadenylyl sulfate (R00509, EC 2.7.1.25). Catalysed by adenylylsulfate kinase: cysC (FGM00_01140).

Modules complete in this genome
* De novo purine biosynthesis, PRPP + glutamine => IMP (M00048)
* Adenine ribonucleotide biosynthesis, IMP => ADP,ATP (M00049)
* Guanine ribonucleotide biosynthesis, IMP => GDP,GTP (M00050)
* Deoxyribonucleotide biosynthesis, ADP/GDP/CDP/UDP => dATP/dGTP/dCTP/dUTP (M00053)
* PRPP biosynthesis, ribose-5P => PRPP (M00005)
